Na+-translocating Fd:NADH oxidoreductase in Priestia aryabhattai K13

Genome GCF_002688605.1 (Bacilli); 2 of 6 orthologous groups present.

- RnfB, Na+-translocating ferredoxin:NAD+ oxidoreductase RNF, RnfB subunit (COG2878; EC 7.2.1.2): CR091_RS21610 (WP_028411570.1, 426 aa)
- RnfD, Na+-translocating ferredoxin:NAD+ oxidoreductase  RNF, RnfD subunit (COG4658; EC 7.2.1.2): CR091_RS01080 (WP_223546281.1, 296 aa)
Not found in this genome: RnfA (COG4657), RnfC (COG4656), RnfE (COG4660), RnfG (COG4659)
